Exchange and demand reactions in Anaerosporomusa subterranea RU4
Subsystem of EMBL GEMs Anaerosporomusa subterranea RU4, a genome-scale metabolic model of Anaerosporomusa subterranea RU4. It holds 160 reactions.

Boundary reactions, extracellular space, both ways: (R)-Propane-1,2-diol; D-Glucose; H2O; 2-Dehydro-D-gluconate; H+; 2-Phosphoglycolate; 3,4-Dihydroxybenzoate; L-Leucine; 3 Hydroxyphenylacetic acid; 3-Methylbutanoic acid; L-alanine-D-glutamate-meso-2,6-diaminoheptanedioate; 4-Aminobenzoate; 4-Hydroxybenzoate; L-Alanine; Chloride; L Arabinitol; 4-Aminobutanoate; Acetoacetate; Acetaldehyde; Acetate; Choline; Phosphate; Riboflavin; O-Acetyl-L-serine; Ammonium; Adenine; 2-Oxoglutarate; L-Malate; L-Asparagine; D-Alanine; L-Glutamine; Glycine; L-Serine; L-Threonine; L-Arginine; Allantoin; Cys-Gly; Maltose; N-Acetyl-D-glucosamine(anhydrous)N-Acetylmuramic acid; D Arabinose; Fe3+; L-Lysine; L-Aspartate; L-Phenylalanine; Arsenite; Arsenate; Potassium; L-Proline; Beta-Alanine; Cellobiose; Methanol; Butyrate (n-C4:0); Benzoate; Calcium; 1,5-Diaminopentane; Citrate; Magnesium; Mn2+; Co2+; Zinc; Succinate; Formate; Oxalate; CO2; Cytosine; Cu2+; Cu+; O2; L-Glutamate; Deoxycytidine; D-Lactate; Dimethyl sulfide; Dimethyl sulfoxide; D-Serine; Phosphoethanolamine KDO(2)-lipid (A); D-Galacturonate; Ethanolamine; Ethanol; H2; Fe2+; Enterochelin; Fe-enterobactin; D-Fructose; Fumarate; L-Galactonate; D-Galactonate; D Galactarate; D-Galactarate; Galactitol; Reduced glutathione; D Gluconate; D-Glucarate; D-Glucuronate; D-Glyceraldehyde; Glycine betaine; (R)-Glycerate; Glycolate; Glycerol; 4-Amino-4-deoxy-L-arabinose modified core oligosaccharide lipid A (G. metallireducens, variant 2); Oxidized glutathione; Hydrogen peroxide; Guanine; Hydrogen sulfide; Protoheme; L-Histidine; 4-Hydroxyphenylacetate; Hypoxanthine; Hexanoate (n-C6:0); Isocitrate; L-Isoleucine; KDO(2)-lipid IV(A); L-Lactate; Two linked disacharide pentapeptide murein units (uncrosslinked, middle of chain); Two disacharide linked murein units, pentapeptide crosslinked tetrapeptide (A2pm->D-ala) (middle of chain); Three disacharide linked murein units (pentapeptide crosslinked tetrapeptide (A2pm->D-ala) tetrapeptide corsslinked tetrapeptide (A2pm->D-ala)) (middle of chain); Two disacharide linked murein units, tetrapeptide corsslinked tetrapeptide (A2pm->D-ala) (middle of chain); Three disacharide linked murein units (tetrapeptide crosslinked tetrapeptide (A2pm->D-ala) & tetrapeptide corsslinked tetrapeptide (A2pm->D-ala)) (middle of chain); Two linked disacharide pentapeptide and tetrapeptide murein units (uncrosslinked, middle of chain); Two linked disacharide tetrapeptide murein units (uncrosslinked, middle of chain); Two linked disacharide tetrapeptide and tripeptide murein units (uncrosslinked, middle of chain); Two linked disacharide pentapeptide and tripeptide murein units (uncrosslinked, middle of chain); Melibiose; L-Methionine; Molybdate; Undecaprenyl-diphospho-N-acetylmuramoyl-(N-acetylglucosamine)-L-ala-D-glu-meso-2,6-diaminopimeloyl-D-ala-D-ala; Methanesulfonate; Nitrite; Nitrate; Nitric oxide; Undecaprenyl diphosphate galactose-rhamnose-mannose-abequose-acetyl; Phenylacetic acid; (R)-Pantothenate; Propionate (n-C3:0); L-Prolinylglycine; Putrescine; Pyruvate; Sulfate; Urate; L-Tryptophan; L-Tyrosine; L-Valine; Raffinose; Spermidine; D-Ribose; D-Sorbitol; Sulfite; Sulfur; Sucrose; L-tartrate; Thiamin.

Boundary reactions, extracellular space, both ways: Trehalose; Thiosulfate; Uracil; Xanthine.

Boundary reactions, cytosol, leaves the system: 2-Octaprenyl-6-hydroxyphenol; 4-Hydroxy-benzyl alcohol; 5'-deoxyribose; Bis-molybdopterin guanine dinucleotide; Lipoate (protein bound); Siroheme.